EMBL GEMs Simiduia agarivorans SA1 DSM 21679: Cell Envelope Biosynthesis
Organism: Simiduia agarivorans SA1 DSM 21679
110 reactions and 51 genes.
The model file names no subsystems; reactions are grouped by the subsystem or pathway that their identifiers have in BiGG, VMH, KEGG or MetaCyc, so a group may be only a fragment of its pathway.

1. 3-oxoacyl-[acyl-carrier-protein] reductase (n-C4:0) (3OAR40), EC 1.1.1.100
   Acetoacetyl-ACP + H+ + Nicotinamide adenine dinucleotide phosphate - reduced <-> (3R)-3-Hydroxyacyl-[acyl-carrier protein] + Nicotinamide adenine dinucleotide phosphate  (cytosol)
   Genes: WP_015047065.1 or WP_015047066.1 or WP_015047432.1 or WP_015048313.1 or WP_037432978.1

2. 3-hydroxyacyl-[acyl-carrier-protein] dehydratase (n-C4:0) (3HAD40), EC 4.2.1.58
   (3R)-3-Hydroxyacyl-[acyl-carrier protein] -> But-2-enoyl-[acyl-carrier protein] + H2O  (cytosol)
   Genes: WP_015046432.1 or WP_015046764.1 or WP_015047103.1

3. Enoyl-[acyl-carrier-protein] reductase (NADH) (n-C4:0) (EAR40x), EC 2.3.1.-
   But-2-enoyl-[acyl-carrier protein] + H+ + Nicotinamide adenine dinucleotide - reduced -> Butyryl-ACP (n-C4:0ACP) + Nicotinamide adenine dinucleotide  (cytosol)

4. 3-oxoacyl-[acyl-carrier-protein] synthase (n-C6:0) (3OAS60), EC 2.3.1.86
   Butyryl-ACP (n-C4:0ACP) + H+ + Malonyl-[acyl-carrier protein] -> 3-Oxohexanoyl-[acyl-carrier protein] + Acyl carrier protein + CO2  (cytosol)
   Genes: WP_015046111.1 or WP_015046750.1 or WP_015046753.1 or WP_015047104.1 or WP_015047344.1 or WP_015048570.1

5. 3-oxoacyl-[acyl-carrier-protein] reductase (n-C6:0) (3OAR60), EC 2.3.1.86
   3-Oxohexanoyl-[acyl-carrier protein] + H+ + Nicotinamide adenine dinucleotide phosphate - reduced <-> (R)-3-Hydroxyhexanoyl-[acyl-carrier protein] + Nicotinamide adenine dinucleotide phosphate  (cytosol)
   Genes: WP_015047065.1 or WP_015047066.1 or WP_015047432.1 or WP_015048313.1 or WP_037432978.1

6. 3-hydroxyacyl-[acyl-carrier-protein] dehydratase (n-C6:0) (3HAD60), EC 4.2.1.59
   (R)-3-Hydroxyhexanoyl-[acyl-carrier protein] -> H2O + Trans-Hex-2-enoyl-[acyl-carrier protein]  (cytosol)
   Genes: WP_015046432.1 or WP_015046764.1 or WP_015047103.1

7. Enoyl-[acyl-carrier-protein] reductase (NADH) (n-C6:0) (EAR60x), EC 2.3.1.-
   H+ + Nicotinamide adenine dinucleotide - reduced + Trans-Hex-2-enoyl-[acyl-carrier protein] -> Hexanoyl-ACP (n-C6:0ACP) + Nicotinamide adenine dinucleotide  (cytosol)

8. 3-oxoacyl-[acyl-carrier-protein] synthase (n-C8:0) (3OAS80), EC 2.3.1.86
   H+ + Hexanoyl-ACP (n-C6:0ACP) + Malonyl-[acyl-carrier protein] -> 3-Oxooctanoyl-[acyl-carrier protein] + Acyl carrier protein + CO2  (cytosol)
   Genes: WP_015046111.1 or WP_015046750.1 or WP_015046753.1 or WP_015047104.1 or WP_015047344.1 or WP_015048570.1

9. 3-oxoacyl-[acyl-carrier-protein] reductase (n-C8:0) (3OAR80), EC 2.3.1.86
   3-Oxooctanoyl-[acyl-carrier protein] + H+ + Nicotinamide adenine dinucleotide phosphate - reduced <-> (R)-3-Hydroxyoctanoyl-[acyl-carrier protein] + Nicotinamide adenine dinucleotide phosphate  (cytosol)
   Genes: WP_015047065.1 or WP_015047066.1 or WP_015047432.1 or WP_015048313.1 or WP_037432978.1

10. 3-hydroxyacyl-[acyl-carrier-protein] dehydratase (n-C8:0) (3HAD80), EC 4.2.1.59
   (R)-3-Hydroxyoctanoyl-[acyl-carrier protein] -> H2O + Trans-Oct-2-enoyl-[acyl-carrier protein]  (cytosol)
   Genes: WP_015046432.1 or WP_015046764.1 or WP_015047103.1

11. Enoyl-[acyl-carrier-protein] reductase (NADPH) (n-C8:0) (EAR80y), EC 2.3.1.86
   H+ + Nicotinamide adenine dinucleotide phosphate - reduced + Trans-Oct-2-enoyl-[acyl-carrier protein] -> Nicotinamide adenine dinucleotide phosphate + Octanoyl-ACP (n-C8:0ACP)  (cytosol)

12. 3-oxoacyl-[acyl-carrier-protein] synthase (n-C10:0) (3OAS100), EC 2.3.1.86
   H+ + Malonyl-[acyl-carrier protein] + Octanoyl-ACP (n-C8:0ACP) -> 3-Oxodecanoyl-[acyl-carrier protein] + Acyl carrier protein + CO2  (cytosol)
   Genes: WP_015046111.1 or WP_015046750.1 or WP_015046753.1 or WP_015047104.1 or WP_015047344.1 or WP_015048570.1

13. 3-oxoacyl-[acyl-carrier-protein] reductase (n-C10:0) (3OAR100), EC 2.3.1.86
   3-Oxodecanoyl-[acyl-carrier protein] + H+ + Nicotinamide adenine dinucleotide phosphate - reduced <-> (R)-3-Hydroxydecanoyl-[acyl-carrier protein] + Nicotinamide adenine dinucleotide phosphate  (cytosol)
   Genes: WP_015047065.1 or WP_015047066.1 or WP_015047432.1 or WP_015048313.1 or WP_037432978.1

14. 3-hydroxyacyl-[acyl-carrier-protein] dehydratase (n-C10:0) (3HAD100), EC 4.2.1.59
   (R)-3-Hydroxydecanoyl-[acyl-carrier protein] -> H2O + Trans-Dec-2-enoyl-[acyl-carrier protein]  (cytosol)
   Genes: WP_015046432.1 or WP_015046764.1 or WP_015047103.1

15. Trans-2-decenoyl-ACP isomerase (T2DECAI)
   Trans-Dec-2-enoyl-[acyl-carrier protein] <-> Cis-dec-3-enoyl-[acyl-carrier protein] (n-C10:1)  (cytosol)
   Genes: WP_015047103.1

16. 3-oxoacyl-[acyl-carrier-protein] synthase (n-C12:1) (3OAS121), EC 2.3.1.41
   Cis-dec-3-enoyl-[acyl-carrier protein] (n-C10:1) + H+ + Malonyl-[acyl-carrier protein] -> 3-oxo-cis-dodec-5-enoyl-[acyl-carrier protein] + Acyl carrier protein + CO2  (cytosol)
   Genes: WP_015046750.1 or WP_015046753.1 or WP_015047104.1 or WP_015047344.1 or WP_015048570.1

17. 3-oxoacyl-[acyl-carrier-protein] reductase (n-C12:1) (3OAR121), EC 1.1.1.100
   3-oxo-cis-dodec-5-enoyl-[acyl-carrier protein] + H+ + Nicotinamide adenine dinucleotide phosphate - reduced -> (R)-3-hydroxy-cis-dodec-5-enoyl-[acyl-carrier protein] + Nicotinamide adenine dinucleotide phosphate  (cytosol)
   Genes: WP_015047065.1 or WP_015047066.1 or WP_015047432.1 or WP_015048313.1 or WP_037432978.1

18. 3-hydroxyacyl-[acyl-carrier-protein] dehydratase (n-C12:1) (3HAD121), EC 4.2.1.61
   (R)-3-hydroxy-cis-dodec-5-enoyl-[acyl-carrier protein] -> H2O + Trans-3-cis-5-dodecenoyl-[acyl-carrier protein]  (cytosol)
   Genes: WP_015046432.1 or WP_015046764.1 or WP_015047103.1

19. Enoyl-[acyl-carrier-protein] reductase (NADH) (n-C12:1) (EAR121x), EC 1.3.1.9
   H+ + Nicotinamide adenine dinucleotide - reduced + Trans-3-cis-5-dodecenoyl-[acyl-carrier protein] -> Cis-dodec-5-enoyl-[acyl-carrier protein] (n-C12:1) + Nicotinamide adenine dinucleotide  (cytosol)

20. 3-oxoacyl-[acyl-carrier-protein] synthase (n-C14:1) (3OAS141), EC 2.3.1.41
   Cis-dodec-5-enoyl-[acyl-carrier protein] (n-C12:1) + H+ + Malonyl-[acyl-carrier protein] -> 3-oxo-cis-myristol-7-eoyl-[acyl-carrier protein] + Acyl carrier protein + CO2  (cytosol)
   Genes: WP_015046750.1 or WP_015046753.1 or WP_015047104.1 or WP_015047344.1 or WP_015048570.1

21. 3-oxoacyl-[acyl-carrier-protein] reductase (n-C14:1) (3OAR141), EC 1.1.1.100
   3-oxo-cis-myristol-7-eoyl-[acyl-carrier protein] + H+ + Nicotinamide adenine dinucleotide phosphate - reduced -> (R)-3-hydroxy-cis-myristol-7-eoyl-[acyl-carrier protein] + Nicotinamide adenine dinucleotide phosphate  (cytosol)
   Genes: WP_015047065.1 or WP_015047066.1 or WP_015047432.1 or WP_015048313.1 or WP_037432978.1

22. 3-hydroxyacyl-[acyl-carrier-protein] dehydratase (n-C14:1) (3HAD141), EC 4.2.1.61
   (R)-3-hydroxy-cis-myristol-7-eoyl-[acyl-carrier protein] -> H2O + Trans-3-cis-7-myristoleoyl-[acyl-carrier protein]  (cytosol)
   Genes: WP_015046432.1 or WP_015046764.1 or WP_015047103.1

23. Enoyl-[acyl-carrier-protein] reductase (NADPH) (n-C14:1) (EAR141y), EC 1.3.1.10
   H+ + Nicotinamide adenine dinucleotide phosphate - reduced + Trans-3-cis-7-myristoleoyl-[acyl-carrier protein] -> Nicotinamide adenine dinucleotide phosphate + Cis-tetradec-7-enoyl-[acyl-carrier protein] (n-C14:1)  (cytosol)

24. 3-oxoacyl-[acyl-carrier-protein] synthase (n-C16:1) (3OAS161), EC 2.3.1.41
   H+ + Malonyl-[acyl-carrier protein] + Cis-tetradec-7-enoyl-[acyl-carrier protein] (n-C14:1) -> 3-oxo-cis-palm-9-eoyl-[acyl-carrier protein] + Acyl carrier protein + CO2  (cytosol)
   Genes: WP_015046750.1 or WP_015046753.1 or WP_015047104.1 or WP_015047344.1 or WP_015048570.1

25. 3-oxoacyl-[acyl-carrier-protein] reductase (n-C16:1) (3OAR161), EC 1.1.1.100
   3-oxo-cis-palm-9-eoyl-[acyl-carrier protein] + H+ + Nicotinamide adenine dinucleotide phosphate - reduced -> (R)-3-hydroxy-cis-palm-9-eoyl-[acyl-carrier protein] + Nicotinamide adenine dinucleotide phosphate  (cytosol)
   Genes: WP_015047065.1 or WP_015047066.1 or WP_015047432.1 or WP_015048313.1 or WP_037432978.1

26. 3-hydroxyacyl-[acyl-carrier-protein] dehydratase (n-C16:1) (3HAD161), EC 4.2.1.61
   (R)-3-hydroxy-cis-palm-9-eoyl-[acyl-carrier protein] -> H2O + Trans-3-cis-9-palmitoleoyl-[acyl-carrier protein]  (cytosol)
   Genes: WP_015046432.1 or WP_015046764.1 or WP_015047103.1

27. Enoyl-[acyl-carrier-protein] reductase (NADPH) (n-C16:1) (EAR161y), EC 1.3.1.10
   H+ + Nicotinamide adenine dinucleotide phosphate - reduced + Trans-3-cis-9-palmitoleoyl-[acyl-carrier protein] -> Cis-hexadec-9-enoyl-[acyl-carrier protein] (n-C16:1) + Nicotinamide adenine dinucleotide phosphate  (cytosol)

28. 3-oxoacyl-[acyl-carrier-protein] synthase (n-C18:1) (3OAS181), EC 2.3.1.179
   H+ + Cis-hexadec-9-enoyl-[acyl-carrier protein] (n-C16:1) + Malonyl-[acyl-carrier protein] -> 3-oxo-cis-vacc-11-enoyl-[acyl-carrier protein] + Acyl carrier protein + CO2  (cytosol)
   Genes: WP_015046111.1 or WP_015046750.1 or WP_015046753.1 or WP_015047104.1 or WP_015047344.1 or WP_015048570.1

29. 3-oxoacyl-[acyl-carrier-protein] reductase (n-C18:1) (3OAR181), EC 1.1.1.100
   3-oxo-cis-vacc-11-enoyl-[acyl-carrier protein] + H+ + Nicotinamide adenine dinucleotide phosphate - reduced -> (R)-3-hydroxy-cis-vacc-11-enoyl-[acyl-carrier protein] + Nicotinamide adenine dinucleotide phosphate  (cytosol)
   Genes: WP_015047065.1 or WP_015047066.1 or WP_015047432.1 or WP_015048313.1 or WP_037432978.1

30. 3-hydroxyacyl-[acyl-carrier-protein] dehydratase (n-C18:1) (3HAD181), EC 4.2.1.61
   (R)-3-hydroxy-cis-vacc-11-enoyl-[acyl-carrier protein] -> H2O + Trans-3-cis-11-vacceoyl-[acyl-carrier protein]  (cytosol)
   Genes: WP_015046432.1 or WP_015046764.1 or WP_015047103.1

31. Enoyl-[acyl-carrier-protein] reductase (NADH) (n-C18:1) (EAR181x), EC 1.3.1.9
   H+ + Nicotinamide adenine dinucleotide - reduced + Trans-3-cis-11-vacceoyl-[acyl-carrier protein] -> Nicotinamide adenine dinucleotide + Cis-octadec-11-enoyl-[acyl-carrier protein] (n-C18:1)  (cytosol)

32. Acyl-[acyl-carrier-protein] synthetase (n-C14:0) (AACPS1), EC 6.2.1.20
   Acyl carrier protein + ATP + Tetradecanoate (n-C14:0) -> AMP + Myristoyl-ACP (n-C14:0ACP) + Diphosphate  (cytosol)
   Genes: WP_015047324.1 or WP_015048992.1

33. 3-oxoacyl-[acyl-carrier-protein] synthase (n-C16:0) (3OAS160), EC 2.3.1.86
   H+ + Malonyl-[acyl-carrier protein] + Myristoyl-ACP (n-C14:0ACP) -> 3-Oxohexadecanoyl-[acyl-carrier protein] + Acyl carrier protein + CO2  (cytosol)
   Genes: WP_015046111.1 or WP_015046750.1 or WP_015046753.1 or WP_015047104.1 or WP_015047344.1 or WP_015048570.1

34. 3-oxoacyl-[acyl-carrier-protein] reductase (n-C16:0) (3OAR160), EC 2.3.1.86
   3-Oxohexadecanoyl-[acyl-carrier protein] + H+ + Nicotinamide adenine dinucleotide phosphate - reduced <-> R-3-hydroxypalmitoyl-[acyl-carrier protein] + Nicotinamide adenine dinucleotide phosphate  (cytosol)
   Genes: WP_015047065.1 or WP_015047066.1 or WP_015047432.1 or WP_015048313.1 or WP_037432978.1

35. 3-hydroxyacyl-[acyl-carrier-protein] dehydratase (n-C16:0) (3HAD160), EC 4.2.1.59
   R-3-hydroxypalmitoyl-[acyl-carrier protein] -> H2O + Trans-Hexadec-2-enoyl-[acyl-carrier protein]  (cytosol)
   Genes: WP_015046432.1 or WP_015046764.1 or WP_015047103.1

36. Enoyl-[acyl-carrier-protein] reductase (NADH) (n-C16:0) (EAR160x), EC 1.3.1.9
   H+ + Nicotinamide adenine dinucleotide - reduced + Trans-Hexadec-2-enoyl-[acyl-carrier protein] -> Nicotinamide adenine dinucleotide + Palmitoyl-ACP (n-C16:0ACP)  (cytosol)

37. 3-oxoacyl-[acyl-carrier-protein] synthase (n-C18:0) (3OAS180), EC 2.3.1.41
   H+ + Malonyl-[acyl-carrier protein] + Palmitoyl-ACP (n-C16:0ACP) -> 3-Oxooctadecanoyl-[acyl-carrier protein] + Acyl carrier protein + CO2  (cytosol)
   Genes: WP_015046111.1 or WP_015046750.1 or WP_015046753.1 or WP_015047104.1 or WP_015047344.1 or WP_015048570.1

38. 3-oxoacyl-[acyl-carrier-protein] reductase (n-C18:0) (3OAR180), EC 1.1.1.100
   3-Oxooctadecanoyl-[acyl-carrier protein] + H+ + Nicotinamide adenine dinucleotide phosphate - reduced <-> (R)-3-Hydroxyoctadecanoyl-[acyl-carrier protein] + Nicotinamide adenine dinucleotide phosphate  (cytosol)
   Genes: WP_015047065.1 or WP_015047066.1 or WP_015047432.1 or WP_015048313.1 or WP_037432978.1

39. 3-hydroxyacyl-[acyl-carrier-protein] dehydratase (n-C18:0) (3HAD180), EC 4.2.1.61
   (R)-3-Hydroxyoctadecanoyl-[acyl-carrier protein] -> H2O + Trans-octadec-2-enoyl-[acyl-carrier protein]  (cytosol)
   Genes: WP_015046432.1 or WP_015046764.1 or WP_015047103.1

40. Enoyl-[acyl-carrier-protein] reductase (NADH) (n-C18:0) (EAR180x), EC 1.3.1.9
   H+ + Nicotinamide adenine dinucleotide - reduced + Trans-octadec-2-enoyl-[acyl-carrier protein] -> Nicotinamide adenine dinucleotide + Octadecanoyl-ACP (n-C18:0ACP)  (cytosol)

41. Acyl-[acyl-carrier-protein] synthetase  (n-C14:1) (AACPS2), EC 6.2.1.20
   Acyl carrier protein + ATP + Tetradecenoate (n-C14:1) -> AMP + Diphosphate + Cis-tetradec-7-enoyl-[acyl-carrier protein] (n-C14:1)  (cytosol)
   Genes: WP_015047324.1 or WP_015048992.1

42. Fatty-acyl-ACP hydrolase (FA141ACPHi), EC 3.1.2.14
   H2O + Cis-tetradec-7-enoyl-[acyl-carrier protein] (n-C14:1) -> Acyl carrier protein + H+ + Tetradecenoate (n-C14:1)  (cytosol)
   Genes: WP_081640176.1

43. Acyl-[acyl-carrier-protein] synthetase  (n-C16:0) (AACPS3), EC 6.2.1.20
   Acyl carrier protein + ATP + Hexadecanoate (n-C16:0) -> AMP + Palmitoyl-ACP (n-C16:0ACP) + Diphosphate  (cytosol)
   Genes: WP_015047324.1 or WP_015048992.1

44. Fatty-acyl-ACP hydrolase (FA160ACPHi), EC 3.1.2.14
   H2O + Palmitoyl-ACP (n-C16:0ACP) -> Acyl carrier protein + H+ + Hexadecanoate (n-C16:0)  (cytosol)
   Genes: WP_081640176.1

45. Acyl-[acyl-carrier-protein] synthetase  (n-C16:1) (AACPS4)
   Acyl carrier protein + ATP + Hexadecenoate (n-C16:1) -> AMP + Cis-hexadec-9-enoyl-[acyl-carrier protein] (n-C16:1) + Diphosphate  (cytosol)
   Genes: WP_015047324.1 or WP_015048992.1

46. Fatty-acyl-ACP hydrolase (FA161ACPHi), EC 3.1.2.14
   H2O + Cis-hexadec-9-enoyl-[acyl-carrier protein] (n-C16:1) -> Acyl carrier protein + H+ + Hexadecenoate (n-C16:1)  (cytosol)
   Genes: WP_081640176.1

47. Acyl-[acyl-carrier-protein] synthetase  (n-C18:1) (AACPS5)
   Acyl carrier protein + ATP + Octadecenoate (n-C18:1) -> AMP + Cis-octadec-11-enoyl-[acyl-carrier protein] (n-C18:1) + Diphosphate  (cytosol)
   Genes: WP_015047324.1 or WP_015048992.1

48. Acyl-[acyl-carrier-protein] synthetase  (n-C18:0) (AACPS6), EC 6.2.1.20
   Acyl carrier protein + ATP + Octadecanoate (n-C18:0) -> AMP + Octadecanoyl-ACP (n-C18:0ACP) + Diphosphate  (cytosol)
   Genes: WP_015047324.1 or WP_015048992.1

49. Acyl-[acyl-carrier-protein] synthetase  (n-C12:0) (AACPS7), EC 6.2.1.
   Acyl carrier protein + ATP + Dodecanoate (n-C12:0) -> AMP + Dodecanoyl-ACP (n-C12:0ACP) + Diphosphate  (cytosol)
   Genes: WP_015047324.1 or WP_015048992.1

50. 3-oxoacyl-[acyl-carrier-protein] synthase (n-C14:0) (3OAS140), EC 2.3.1.86
   Dodecanoyl-ACP (n-C12:0ACP) + H+ + Malonyl-[acyl-carrier protein] -> 3-Oxotetradecanoyl-[acyl-carrier protein] + Acyl carrier protein + CO2  (cytosol)
   Genes: WP_015046111.1 or WP_015046750.1 or WP_015046753.1 or WP_015047104.1 or WP_015047344.1 or WP_015048570.1

51. 3-oxoacyl-[acyl-carrier-protein] reductase (n-C14:0) (3OAR140), EC 2.3.1.86
   3-Oxotetradecanoyl-[acyl-carrier protein] + H+ + Nicotinamide adenine dinucleotide phosphate - reduced <-> (R)-3-Hydroxytetradecanoyl-[acyl-carrier protein] + Nicotinamide adenine dinucleotide phosphate  (cytosol)
   Genes: WP_015047065.1 or WP_015047066.1 or WP_015047432.1 or WP_015048313.1 or WP_037432978.1

52. 3-hydroxyacyl-[acyl-carrier-protein] dehydratase (n-C14:0) (3HAD140), EC 4.2.1.59
   (R)-3-Hydroxytetradecanoyl-[acyl-carrier protein] -> H2O + Trans-Tetradec-2-enoyl-[acyl-carrier protein]  (cytosol)
   Genes: WP_015046432.1 or WP_015046764.1 or WP_015047103.1

53. Enoyl-[acyl-carrier-protein] reductase (NADPH) (n-C14:0) (EAR140y), EC 2.3.1.86
   H+ + Nicotinamide adenine dinucleotide phosphate - reduced + Trans-Tetradec-2-enoyl-[acyl-carrier protein] -> Myristoyl-ACP (n-C14:0ACP) + Nicotinamide adenine dinucleotide phosphate  (cytosol)

54. Fatty-acyl-ACP hydrolase (FA140ACPHi), EC 3.1.2.14
   H2O + Myristoyl-ACP (n-C14:0ACP) -> Acyl carrier protein + H+ + Tetradecanoate (n-C14:0)  (cytosol)
   Genes: WP_081640176.1

55. Acyl-[acyl-carrier-protein] synthetase  (n-C10:0) (AACPS8), EC 6.2.1.20
   Acyl carrier protein + ATP + Decanoate (n-C10:0) -> AMP + Decanoyl-ACP (n-C10:0ACP) + Diphosphate  (cytosol)
   Genes: WP_015047324.1 or WP_015048992.1

56. 3-oxoacyl-[acyl-carrier-protein] synthase (n-C12:0) (3OAS120), EC 2.3.1.86
   Decanoyl-ACP (n-C10:0ACP) + H+ + Malonyl-[acyl-carrier protein] -> 3-Oxododecanoyl-[acyl-carrier protein] + Acyl carrier protein + CO2  (cytosol)
   Genes: WP_015046111.1 or WP_015046750.1 or WP_015046753.1 or WP_015047104.1 or WP_015047344.1 or WP_015048570.1

57. 3-oxoacyl-[acyl-carrier-protein] reductase (n-C12:0) (3OAR120), EC 2.3.1.86
   3-Oxododecanoyl-[acyl-carrier protein] + H+ + Nicotinamide adenine dinucleotide phosphate - reduced <-> (R)-3-Hydroxydodecanoyl-[acyl-carrier protein] + Nicotinamide adenine dinucleotide phosphate  (cytosol)
   Genes: WP_015047065.1 or WP_015047066.1 or WP_015047432.1 or WP_015048313.1 or WP_037432978.1

58. 3-hydroxyacyl-[acyl-carrier-protein] dehydratase (n-C12:0) (3HAD120), EC 4.2.1.59
   (R)-3-Hydroxydodecanoyl-[acyl-carrier protein] -> H2O + Trans-Dodec-2-enoyl-[acyl-carrier protein]  (cytosol)
   Genes: WP_015046432.1 or WP_015046764.1 or WP_015047103.1

59. Enoyl-[acyl-carrier-protein] reductase (NADH) (n-C12:0) (EAR120x), EC 2.3.1.-
   H+ + Nicotinamide adenine dinucleotide - reduced + Trans-Dodec-2-enoyl-[acyl-carrier protein] -> Dodecanoyl-ACP (n-C12:0ACP) + Nicotinamide adenine dinucleotide  (cytosol)

60. Fatty-acyl-ACP hydrolase (FA120ACPHi), EC 3.1.2.21
   Dodecanoyl-ACP (n-C12:0ACP) + H2O -> Acyl carrier protein + Dodecanoate (n-C12:0) + H+  (cytosol)
   Genes: WP_081640176.1

61. Acyl-[acyl-carrier-protein] synthetase  (n-C8:0) (AACPS9), EC 6.2.1.
   Acyl carrier protein + ATP + Octanoate (n-C8:0) -> AMP + Octanoyl-ACP (n-C8:0ACP) + Diphosphate  (cytosol)
   Genes: WP_015047324.1 or WP_015048992.1

62. Fatty-acyl-ACP hydrolase (FA80ACPHi), EC 3.1.2.21
   H2O + Octanoyl-ACP (n-C8:0ACP) -> Acyl carrier protein + H+ + Octanoate (n-C8:0)  (cytosol)
   Genes: WP_081640176.1

63. Fatty-acyl-ACP hydrolase (FA100ACPHi), EC 3.1.2.21
   Decanoyl-ACP (n-C10:0ACP) + H2O -> Acyl carrier protein + Decanoate (n-C10:0) + H+  (cytosol)
   Genes: WP_081640176.1

64. D-alanine-D-alanine ligase (reversible) (ALAALAr), EC 6.3.2.4
   2 D-Alanine + ATP <-> ADP + D-Alanyl-D-alanine + H+ + Phosphate  (cytosol)
   Genes: WP_015048845.1

65. UDP-N-acetylmuramoyl-L-alanyl-D-glutamyl-meso-2,6-diaminopimeloyl-D-alanyl-D-alanine synthetase (UGMDDS), EC 6.3.2.10
   D-Alanyl-D-alanine + ATP + UDP-N-acetylmuramoyl-L-alanyl-D-gamma-glutamyl-meso-2,6-diaminopimelate -> ADP + H+ + Phosphate + UDP-N-acetylmuramoyl-L-alanyl-D-glutamyl-meso-2,6-diaminopimeloyl-D-alanyl-D-alanine  (cytosol)
   Genes: WP_015048839.1

66. Phospho-N-acetylmuramoyl-pentapeptide-transferase (meso-2,6-diaminopimelate) (PAPPT3), EC 2.7.8.13
   Undecaprenyl phosphate + UDP-N-acetylmuramoyl-L-alanyl-D-glutamyl-meso-2,6-diaminopimeloyl-D-alanyl-D-alanine -> Undecaprenyl-diphospho-N-acetylmuramoyl-L-alanyl-D-glutamyl-meso-2,6-diaminopimeloyl-D-alanyl-D-alanine + UMP  (cytosol)
   Genes: WP_015048840.1

67. UDP-N-acetylglucosamine-N-acetylmuramyl-(pentapeptide)pyrophosphoryl-undecaprenol N-acetylglucosamine transferase (UAGPT3), EC 2.4.1.227
   UDP-N-acetyl-D-glucosamine + Undecaprenyl-diphospho-N-acetylmuramoyl-L-alanyl-D-glutamyl-meso-2,6-diaminopimeloyl-D-alanyl-D-alanine -> H+ + Undecaprenyl-diphospho-N-acetylmuramoyl-(N-acetylglucosamine)-L-ala-D-glu-meso-2,6-diaminopimeloyl-D-ala-D-ala + UDP  (cytosol)
   Genes: WP_015048843.1

68. Fatty-acid-CoA ligase (decanoate transport via vectoral Co-A coupling) (FACOAL100t2pp)
   ATP [cytosol] + Coenzyme A [cytosol] + Decanoate (n-C10:0) [periplasm] + H+ [periplasm] -> AMP [cytosol] + Decanoyl-CoA (n-C10:0CoA) [cytosol] + H+ [cytosol] + Diphosphate [cytosol]
   Genes: WP_015045484.1 or WP_016389219.1 or WP_081640207.1

69. Fatty-acid-CoA thioesterase (decanoate) (FACOAE100), EC 3.1.2.2
   Decanoyl-CoA (n-C10:0CoA) + H2O -> Coenzyme A + Decanoate (n-C10:0) + H+  (cytosol)
   Genes: WP_015045794.1

70. Fatty-acid-CoA ligase (dodecanoate transport via vectoral Co-A coupling) (FACOAL120t2pp)
   ATP [cytosol] + Coenzyme A [cytosol] + Dodecanoate (n-C12:0) [periplasm] + H+ [periplasm] -> AMP [cytosol] + Dodecanoyl-CoA (n-C12:0CoA) [cytosol] + H+ [cytosol] + Diphosphate [cytosol]
   Genes: WP_015045484.1 or WP_016389219.1 or WP_081640207.1

71. Fatty-acid-CoA thioesterase (dodecanoate) (FACOAE120), EC 3.1.2.2
   Dodecanoyl-CoA (n-C12:0CoA) + H2O -> Coenzyme A + Dodecanoate (n-C12:0) + H+  (cytosol)
   Genes: WP_015045794.1

72. Fatty-acid-CoA ligase (tetradecanoate transport via vectoral Co-A coupling) (FACOAL140t2pp)
   ATP [cytosol] + Coenzyme A [cytosol] + H+ [periplasm] + Tetradecanoate (n-C14:0) [periplasm] -> AMP [cytosol] + H+ [cytosol] + Diphosphate [cytosol] + Tetradecanoyl-CoA (n-C14:0CoA) [cytosol]
   Genes: WP_015045484.1 or WP_016389219.1 or WP_081640207.1

73. Fatty-acid-CoA thioesterase (tetradecanoate) (FACOAE140), EC 3.1.2.2
   H2O + Tetradecanoyl-CoA (n-C14:0CoA) -> Coenzyme A + H+ + Tetradecanoate (n-C14:0)  (cytosol)
   Genes: WP_015045794.1 or WP_024330241.1

74. Fatty-acid-CoA ligase (tetradecenoate transport via vectoral Co-A coupling) (FACOAL141t2pp)
   ATP [cytosol] + Coenzyme A [cytosol] + H+ [periplasm] + Tetradecenoate (n-C14:1) [periplasm] -> AMP [cytosol] + H+ [cytosol] + Diphosphate [cytosol] + Tetradecenoyl-CoA (n-C14:1CoA) [cytosol]
   Genes: WP_016389219.1 or WP_081640207.1

75. Fatty-acid-CoA thioesterase (tetradecenoate) (FACOAE141)
   H2O + Tetradecenoyl-CoA (n-C14:1CoA) -> Coenzyme A + H+ + Tetradecenoate (n-C14:1)  (cytosol)
   Genes: WP_015045794.1

76. Fatty-acid-CoA ligase (hexadecanoate transport via vectoral Co-A coupling) (FACOAL160t2pp)
   ATP [cytosol] + Coenzyme A [cytosol] + H+ [periplasm] + Hexadecanoate (n-C16:0) [periplasm] -> AMP [cytosol] + H+ [cytosol] + Palmitoyl-CoA (n-C16:0CoA) [cytosol] + Diphosphate [cytosol]
   Genes: WP_015045484.1 or WP_016389219.1 or WP_081640207.1

77. Fatty-acid-CoA thioesterase (hexadecanoate) (FACOAE160), EC 3.1.2.22
   H2O + Palmitoyl-CoA (n-C16:0CoA) -> Coenzyme A + H+ + Hexadecanoate (n-C16:0)  (cytosol)
   Genes: WP_015045794.1 or WP_024330241.1

78. Fatty-acid-CoA ligase (hexadecenoate transport via vectoral Co-A coupling) (FACOAL161t2pp)
   ATP [cytosol] + Coenzyme A [cytosol] + H+ [periplasm] + Hexadecenoate (n-C16:1) [periplasm] -> AMP [cytosol] + H+ [cytosol] + Hexadecenoyl-CoA (n-C16:1CoA) [cytosol] + Diphosphate [cytosol]
   Genes: WP_016389219.1 or WP_081640207.1

79. Fatty-acid-CoA thioesterase (hexadecenoate) (FACOAE161)
   H2O + Hexadecenoyl-CoA (n-C16:1CoA) -> Coenzyme A + H+ + Hexadecenoate (n-C16:1)  (cytosol)
   Genes: WP_015045794.1 or WP_024330241.1

80. Fatty-acid-CoA ligase (octadecanoate transport via vectoral Co-A coupling) (FACOAL180t2pp)
   ATP [cytosol] + Coenzyme A [cytosol] + H+ [periplasm] + Octadecanoate (n-C18:0) [periplasm] -> AMP [cytosol] + H+ [cytosol] + Diphosphate [cytosol] + Stearoyl-CoA (n-C18:0CoA) [cytosol]
   Genes: WP_016389219.1 or WP_081640207.1

81. Fatty-acid-CoA thioesterase (octadecanoate) (FACOAE180), EC 3.1.2.2
   H2O + Stearoyl-CoA (n-C18:0CoA) -> Coenzyme A + H+ + Octadecanoate (n-C18:0)  (cytosol)
   Genes: WP_015045794.1

82. Fatty-acid-CoA ligase (octadecenoate transport via vectoral Co-A coupling) (FACOAL181t2pp)
   ATP [cytosol] + Coenzyme A [cytosol] + H+ [periplasm] + Octadecenoate (n-C18:1) [periplasm] -> AMP [cytosol] + H+ [cytosol] + Octadecenoyl-CoA (n-C18:1CoA) [cytosol] + Diphosphate [cytosol]
   Genes: WP_016389219.1 or WP_081640207.1

83. Fatty-acid-CoA thioesterase (octadecenoate) (FACOAE181)
   H2O + Octadecenoyl-CoA (n-C18:1CoA) -> Coenzyme A + H+ + Octadecenoate (n-C18:1)  (cytosol)
   Genes: WP_015045794.1

84. Fatty-acid-CoA ligase (hexanoate transport via vectoral Co-A coupling) (FACOAL60t2pp)
   ATP [cytosol] + Coenzyme A [cytosol] + H+ [periplasm] + Hexanoate (n-C6:0) [periplasm] -> AMP [cytosol] + H+ [cytosol] + Hexanoyl-CoA (n-C6:0CoA) [cytosol] + Diphosphate [cytosol]
   Genes: WP_015045484.1 or WP_016389219.1 or WP_081640207.1

85. Fatty-acid-CoA thioesterase (hexanoate) (FACOAE60)
   H2O + Hexanoyl-CoA (n-C6:0CoA) -> Coenzyme A + H+ + Hexanoate (n-C6:0)  (cytosol)
   Genes: WP_015045794.1

86. Fatty-acid-CoA ligase (octanoate transport via vectoral Co-A coupling) (FACOAL80t2pp)
   ATP [cytosol] + Coenzyme A [cytosol] + H+ [periplasm] + Octanoate (n-C8:0) [periplasm] -> AMP [cytosol] + H+ [cytosol] + Octanoyl-CoA (n-C8:0CoA) [cytosol] + Diphosphate [cytosol]
   Genes: WP_015045484.1 or WP_016389219.1 or WP_081640207.1

87. Fatty-acid-CoA thioesterase (octanoate) (FACOAE80)
   H2O + Octanoyl-CoA (n-C8:0CoA) -> Coenzyme A + H+ + Octanoate (n-C8:0)  (cytosol)
   Genes: WP_015045794.1

88. Glucosamine-1-phosphate N-acetyltransferase (G1PACT), EC 2.3.1.157
   Acetyl-CoA + D-Glucosamine 1-phosphate -> N-Acetyl-D-glucosamine 1-phosphate + Coenzyme A + H+  (cytosol)
   Genes: WP_015047830.1 or WP_015048382.1

89. UDP-N-acetylglucosamine diphosphorylase (UAGDP), EC 2.7.7.23
   N-Acetyl-D-glucosamine 1-phosphate + H+ + UTP -> Diphosphate + UDP-N-acetyl-D-glucosamine  (cytosol)
   Genes: WP_015047830.1 or WP_015048382.1

90. UDP-N-acetylglucosamine:undecaprenylphosphate N-acetylglucosamine -1-phosphate transferase (ACGAMT)
   UDP-N-acetyl-D-glucosamine + Undecaprenyl phosphate -> UMP + Undecaprenyl diphospho N-acetyl-glucosamine  (cytosol)

91. UDP-N-acetylglucosamine 1-carboxyvinyltransferase (UAGCVT), EC 2.5.1.7
   Phosphoenolpyruvate + UDP-N-acetyl-D-glucosamine -> Phosphate + UDP-N-acetyl-3-O-(1-carboxyvinyl)-D-glucosamine  (cytosol)
   Genes: WP_015048800.1

92. UDP-N-acetylenolpyruvoylglucosamine reductase (UAPGR), EC 1.3.1.98
   H+ + Nicotinamide adenine dinucleotide phosphate - reduced + UDP-N-acetyl-3-O-(1-carboxyvinyl)-D-glucosamine -> Nicotinamide adenine dinucleotide phosphate + UDP-N-acetylmuramate  (cytosol)
   Genes: WP_015045692.1

93. UDP-N-acetylmuramoyl-L-alanine synthetase (UAMAS), EC 6.3.2.8
   L-Alanine + ATP + UDP-N-acetylmuramate -> ADP + H+ + Phosphate + UDP-N-acetylmuramoyl-L-alanine  (cytosol)
   Genes: WP_015048844.1

94. UDP-N-acetylmuramoyl-L-alanyl-D-glutamate synthetase (UAMAGS), EC 6.3.2.9
   ATP + D-Glutamate + UDP-N-acetylmuramoyl-L-alanine -> ADP + H+ + Phosphate + UDP-N-acetylmuramoyl-L-alanyl-D-glutamate  (cytosol)
   Genes: WP_015048841.1

95. UDP-N-acetylmuramoyl-L-alanyl-D-glutamyl-meso-2,6-diaminopimelate synthetase (UAAGDS), EC 6.3.2.13
   Meso-2,6-Diaminoheptanedioate + ATP + UDP-N-acetylmuramoyl-L-alanyl-D-glutamate -> ADP + H+ + Phosphate + UDP-N-acetylmuramoyl-L-alanyl-D-gamma-glutamyl-meso-2,6-diaminopimelate  (cytosol)
   Genes: WP_015048838.1

96. Glucose-1-phosphate thymidylyltransferase (G1PTT), EC 2.7.7.24
   DTTP + D-Glucose 1-phosphate + H+ -> DTDPglucose + Diphosphate  (cytosol)
   Genes: WP_015045931.1

97. DTDPglucose 4,6-dehydratase (TDPGDH), EC 4.2.1.46
   DTDPglucose -> DTDP-4-dehydro-6-deoxy-D-glucose + H2O  (cytosol)
   Genes: WP_015045930.1 or WP_015048569.1 or WP_081640092.1

98. DTDP-4-dehydrorhamnose 3,5-epimerase (TDPDRE), EC 5.1.3.13
   DTDP-4-dehydro-6-deoxy-D-glucose -> DTDP-4-dehydro-6-deoxy-L-mannose  (cytosol)
   Genes: WP_015045932.1

99. DTDP-4-dehydrorhamnose reductase (TDPDRR), EC 1.1.1.133
   DTDP-4-dehydro-6-deoxy-L-mannose + H+ + Nicotinamide adenine dinucleotide phosphate - reduced -> DTDP-L-rhamnose + Nicotinamide adenine dinucleotide phosphate  (cytosol)
   Genes: WP_015047105.1 or WP_015048033.1

100. UTP-glucose-1-phosphate uridylyltransferase (irreversible) (GALUi), EC 2.7.7.9
   D-Glucose 1-phosphate + H+ + UTP -> Diphosphate + UDPglucose  (cytosol)
   Genes: WP_015045900.1

101. UDPglucose 6-dehydrogenase (UDPGD), EC 1.1.1.22
   H2O + 2 Nicotinamide adenine dinucleotide + UDPglucose -> 3 H+ + 2 Nicotinamide adenine dinucleotide - reduced + UDP-D-glucuronate  (cytosol)
   Genes: WP_015045929.1 or WP_015047369.1

102. Glutamine-fructose-6-phosphate transaminase (GF6PTA), EC 2.6.1.16
   D-Fructose 6-phosphate + L-Glutamine -> D-Glucosamine 6-phosphate + L-Glutamate  (cytosol)
   Genes: WP_015049160.1 or WP_016389396.1

103. Phosphoglucosamine mutase (PGAMT), EC 5.4.2.10
   D-Glucosamine 1-phosphate <-> D-Glucosamine 6-phosphate  (cytosol)
   Genes: WP_015046842.1

104. Mannose-1-phosphate guanylyltransferase (GDP) (MAN1PT2), EC 2.7.7.22
   GDP + H+ + D-Mannose 1-phosphate -> GDP-D-mannose + Phosphate  (cytosol)
   Genes: WP_015045926.1 or WP_015047138.1 or WP_015048382.1

105. GDP-mannose mannosyl hydrolase (GDPMNH)
   GDP-D-mannose + H2O -> GDP + H+ + D-Mannose  (cytosol)
   Genes: WP_015045925.1

106. Myo-inositol 1-phosphatase (MI1PP), EC 3.1.3.25
   H2O + 1D-myo-Inositol 1-phosphate -> Myo-Inositol + Phosphate  (cytosol)
   Genes: WP_015046334.1

107. Undecaprenyl-diphosphatase (UDCPDP)
   H2O + Undecaprenyl diphosphate -> H+ + Phosphate + Undecaprenyl phosphate  (cytosol)
   Genes: WP_015045664.1

108. Undecaprenyl-diphosphatase (periplasm) (UDCPDPex)
   H2O + Undecaprenyl diphosphate -> H+ + Phosphate + Undecaprenyl phosphate  (extracellular space)
   Genes: WP_015045664.1

109. Undecaprenyl-diphosphatase (periplasm) (UDCPDPpp)
   H2O + Undecaprenyl diphosphate -> H+ + Phosphate + Undecaprenyl phosphate  (periplasm)
   Genes: WP_015045664.1

110. UDPgalactopyranose mutase (UDPGALM), EC 5.4.99.9
   UDPgalactose -> UDP-D-galacto-1,4-furanose  (cytosol)